Glutamate metabolism in Lachnospiraceae nov ERR1203972
Subsystem of AGORA2 Lachnospiraceae nov ERR1203972, a genome-scale metabolic model of Lachnospiraceae nov ERR1203972, version 2.01. It holds 5 reactions and 8 genes.
Reactions are grouped by the subsystem they have in other AGORA2 strains.

- D-Glutamate <=> L-glutamate in the cytoplasm. glutamate racemase (EC 5.1.1.3), encoded by ERR1203972.contigs.RAST.CDS.2332.
- ATP + L-glutamate + Ammonium => ADP + L-glutamine + H+ + phosphate in the cytoplasm. Glutamine Synthetase (EC 6.3.1.2), encoded by ERR1203972.contigs.RAST.CDS.53 or ERR1203972.contigs.RAST.CDS.1550.
- L-glutamine + H2O => L-glutamate + Ammonium in the cytoplasm. glutaminase (EC 1.4.1.13, 1.4.7.1, 3.5.1.2, 3.5.1.38, 4.3.3.6, 6.3.4.2, 6.3.5.2, 6.3.5.4, 6.3.5.5), encoded by ERR1203972.contigs.RAST.CDS.955.
- L-glutamate + H2O + NADP+ <=> 2-Oxoglutarate + H+ + NADPH + Ammonium in the cytoplasm. glutamate dehydrogenase (NADP) (EC 1.4.1.4), encoded by ERR1203972.contigs.RAST.CDS.1450.
- 2 L-glutamate + NADP+ <=> 2-Oxoglutarate + L-glutamine + H+ + NADPH in the cytoplasm. L-Glutamate:NADP+ oxidoreductase (transaminating) (EC 1.4.1.13), encoded by ERR1203972.contigs.RAST.CDS.1960 and (ERR1203972.contigs.RAST.CDS.564 or ERR1203972.contigs.RAST.CDS.1959).